Biotin biosynthesis in Thioalkalivibrio paradoxus ARh 1

Class: Cofactor biosynthesis. Proteins placed by automatic annotation (unreviewed entries).

Sub-pathway: 7,8-diaminononanoate from 8-amino-7-oxononanoate (SAM route)
Step 1 of 1: adenosylmethionine--8-amino-7-oxononanoate transaminase (EC 2.6.1.62). Genes: bioA (THITH_08675, W0DM42)
  (8S)-8-amino-7-oxononanoate + S-adenosyl-L-methionine = S-adenosyl-4-methylsulfanyl-2-oxobutanoate + (7R,8S)-7,8-diammoniononanoate [RHEA:16861]

Sub-pathway: biotin from 7,8-diaminononanoate
Step 1 of 2: dethiobiotin synthase (EC 6.3.3.3). Genes: bioD (THITH_15920, W0DRN9)
  (7R,8S)-7,8-diammoniononanoate + CO2 + ATP = (4R,5S)-dethiobiotin + ADP + phosphate + 3 H(+) [RHEA:15805]
Step 2 of 2: biotin synthase (EC 2.8.1.6). Genes: bioB (THITH_15650, W0DR56)
  (4R,5S)-dethiobiotin + (sulfur carrier)-SH + 2 reduced [2Fe-2S]-[ferredoxin] + 2 S-adenosyl-L-methionine = (sulfur carrier)-H + biotin + 2 5'-deoxyadenosine + 2 L-methionine + 2 oxidized [2Fe-2S]-[ferredoxin] [RHEA:22060]

Not placed at a step:
Member: malonyl-[acyl-carrier protein] O-methyltransferase (EC 2.1.1.197). Genes: bioC (THITH_16530, W0DM22)
  malonyl-[ACP] + S-adenosyl-L-methionine = malonyl-[ACP] methyl ester + S-adenosyl-L-homocysteine [RHEA:17105]
Member: 8-amino-7-oxononanoate synthase (EC 2.3.1.47). Genes: bioF (THITH_15655, W0DLK6)
  6-carboxyhexanoyl-[ACP] + L-alanine + H(+) = (8S)-8-amino-7-oxononanoate + holo-[ACP] + CO2 [RHEA:42288]
